Pathway: Non-homologous end-joining - Gordonia amarae
KEGG pathway gam03450
Organism: Gordonia amarae (Prokaryotes > Bacteria > Actinomycetota > Gordonia)
Derived from the reference map by orthology, which does not show that the pathway is active here.
Only part of this genome's gene assignments is listed here.
Class: Genetic Information Processing > Replication and repair

## Genes
  GII34_01600: ATP-dependent DNA ligase [K01971; EC 6.5.1.1]
